Activation of pre-replication complex

Organism: Citrus clementina
Source: Plant Reactome R-CCL-9645850

Inferred computationally, by protein orthology, from the curated rice pathway; names of forms and residue numbers follow that pathway's proteins.

Part of: G1/S transition

Steps in order:

Step 1. Association of TOPBP1 with CDC45
Inputs: LOC18046393 + LOC18042851
Outputs: TOPBP1:CDC45
Location: nucleoplasm
Where:
  TOPBP1:CDC45 = complex of LOC18046393, LOC18042851
Leads to: step 2

Step 2. Recruitment of CDC45
Inputs: MCM10:active pre-RC + TOPBP1:CDC45 [nucleoplasm]
Outputs: MCM10:active pre-RC:CDC45:TOPBP1 [nucleoplasm]
Where:
  MCM10:active pre-RC = complex of MCM2-7, origin of replication, LOC18035518, ORC1-6
  MCM2-7 = complex of LOC18034745, LOC18053282, LOC18035495, LOC18054306, LOC18051321, LOC18047466
  ORC1-6 = complex of LOC18051594, LOC18038414, Ghost homologue of ORC3, LOC18053470, LOC18046004, LOC18043933
  MCM10:active pre-RC:CDC45:TOPBP1 = complex of TOPBP1:CDC45, MCM10:active pre-RC
Leads to: step 3

Step 3. Association of RPA proteins with Pre-RC at origin
Inputs: MCM10:active pre-RC:CDC45:TOPBP1 + RPA-B + RPA-C
Outputs: MCM10:active pre-RC:CDC45:TOPBP1:RPA-BC
Location: nucleoplasm
Where:
  RPA-B = complex of LOC18049728, Homologues of RPA2A, LOC18038295
  Homologues of RPA2A = any of LOC18055634, LOC18053943
  RPA-C = complex of LOC18038295, Ghost homologue of RPA1C, LOC18053943
  MCM10:active pre-RC:CDC45:TOPBP1:RPA-BC = complex of MCM10:active pre-RC:CDC45:TOPBP1, RPA-B, RPA-C
Leads to: step 5, step 4

Step 4. Binding of DNA polymerase epsilon at origin
Inputs: origin of replication + POLE
Outputs: POLE:origin complex
Location: nucleoplasm
Activators (+): MCM10:active pre-RC:CDC45:TOPBP1:RPA-BC
Where:
  POLE = complex of Ghost homologue of POLE1, LOC18046054
  POLE:origin complex = complex of POLE, origin of replication
Leads to: step 5

Step 5. Binding of DNA polymerase alpha:primase at origin
Inputs: DNA polymerase alpha:primase + POLE:origin complex
Outputs: DNA polymerase alpha:primase:POLE:origin complex
Location: nucleoplasm
Where:
  DNA polymerase alpha:primase = complex of LOC18036843, LOC18045671, LOC18045567, Ghost homologue of POLA4
  DNA polymerase alpha:primase:POLE:origin complex = complex of LOC18036843, LOC18045671, LOC18045567, Ghost homologue of POLA4, 2 Ghost homologue of POLE1, Ghost homologue of POLE2, LOC18046054, origin of replication
Leads on, in another pathway, to: Synthesis of 6-10 nucelotide RNA primer at origin (in DNA replication Initiation)

Step 6. Displacement of CDC6 from pre-replication complex
Inputs: Pre-RC
Outputs: Origin:ORC:MCM2-7 + LOC18033795
Location: nucleoplasm
Where:
  Pre-RC = complex of 2 MCM2-7, ORC1-6, LOC18033795
  Origin:ORC:MCM2-7 = complex of 2 MCM2-7, Origin of replication:ORC1-6
  Origin of replication:ORC1-6 = complex of ORC1-6, origin of replication
Leads to: step 7

Step 7. Association of MCM10 with pre-replication complex
Inputs: Origin:ORC:MCM2-7 [nucleoplasm] + LOC18035518 [nucleoplasm]
Outputs: MCM10:active pre-RC

Participating genes (23): LOC18033795, LOC18034745, LOC18035495, LOC18035518, LOC18036843, LOC18038295, LOC18038414, LOC18042851, LOC18043933, LOC18045567, LOC18045671, LOC18046004, LOC18046054, LOC18046393, LOC18047466, LOC18049728, LOC18051321, LOC18051594, LOC18053282, LOC18053470, LOC18053943, LOC18054306, LOC18055634